Organism: Reinekea marinisedimentorum. Proteins placed by automatic annotation (unreviewed entries).

Sub-pathway: oxaloacetate from (S)-malate (quinone route)
Step 1 of 1: malate dehydrogenase (quinone) (EC 1.1.5.4). Genes: mqo (BCF53_11086, A0A4R3I4Z4)
  (S)-malate + a quinone = a quinol + oxaloacetate [RHEA:46012]

Sub-pathway: isocitrate from oxaloacetate
Step 1 of 2: citrate synthase (unknown stereospecificity) (EC 2.3.3.16); citrate (Si)-synthase (EC 2.3.3.1). Genes: BCF53_103116 (A0A4R3ICV1)
  oxaloacetate + acetyl-CoA + H2O = citrate + CoA + H(+) [RHEA:16845]
Step 2 of 2: aconitate hydratase (EC 4.2.1.3); 2-methylisocitrate dehydratase (EC 4.2.1.99). Genes: BCF53_104168 (A0A4R3I9M8)
  citrate = D-threo-isocitrate [RHEA:10336]
  (2S,3R)-3-hydroxybutane-1,2,3-tricarboxylate = 2-methyl-cis-aconitate + H2O [RHEA:17941]

Sub-pathway: succinate from succinyl-CoA (ligase route)
Step 1 of 1: succinate--CoA ligase (ADP-forming) (EC 6.2.1.5); succinate--CoA ligase (GDP-forming) (EC 6.2.1.4). Genes: sucC (BCF53_103124, A0A4R3I880), sucD (BCF53_103125, A0A4R3I8L0)
  succinate + ATP + CoA = succinyl-CoA + ADP + phosphate [RHEA:17661]
  GTP + succinate + CoA = succinyl-CoA + GDP + phosphate [RHEA:22120]

Sub-pathway: fumarate from succinate (eukaryal route)
Step 1 of 1: succinate dehydrogenase (EC 1.3.5.1). Genes: BCF53_103119 (A0A4R3I9A3)
  a quinone + succinate = fumarate + a quinol [RHEA:40523]

Not placed at a step:
Other members. Genes: BCF53_103118 (A0A4R3IAD1)

Pathway: tricarboxylic acid cycle (carbohydrate metabolism) in Reinekea marinisedimentorum.
